# Glycine, serine and threonine metabolism - Moraxella canis
KEGG pathway mcah00260
Organism: Moraxella canis (Prokaryotes > Bacteria > other Gammaproteobacteria > Moraxella)
The steps and any description are KEGG's general ones. This genome's genes are matched to them by orthology.
Only part of this genome's gene assignments is listed here.
Class: Metabolism > Amino acid metabolism

[Serine biosynthesis, glycerate-3P => serine (module M00020, complete in this genome)]
(1) 3-Phospho-D-glycerate <=> 3-Phosphonooxypyruvate. 3-Phospho-D-glycerate + NAD+ <=> 3-Phosphonooxypyruvate + NADH + H+ (R01513, EC 1.1.1.95). Catalysed by D-3-phosphoglycerate dehydrogenase / 2-oxoglutarate reductase: serA (U0021_06305).
(2) 3-Phosphonooxypyruvate <=> O-Phospho-L-serine. O-Phospho-L-serine + 2-Oxoglutarate <=> 3-Phosphonooxypyruvate + L-Glutamate (R04173, EC 2.6.1.52). Catalysed by phosphoserine aminotransferase: serC (U0021_01480).
(3) O-Phospho-L-serine => L-Serine. O-Phospho-L-serine + H2O <=> L-Serine + Orthophosphate (R00582, EC 3.1.3.3). Catalysed by phosphoserine phosphatase: serB (U0021_07155).

[Betaine biosynthesis, choline => betaine (module M00555, complete in this genome)]
(1) Choline => Betaine aldehyde. Choline + Acceptor <=> Betaine aldehyde + Reduced acceptor (R01025, EC 1.1.99.1). Catalysed by choline dehydrogenase: betA (U0021_01750).
(2) Betaine aldehyde => Betaine. Betaine aldehyde + NAD+ + H2O <=> Betaine + NADH + 2 H+ (R02565, EC 1.2.1.8). Catalysed by betaine-aldehyde dehydrogenase: betB (U0021_01745). Alternatively: Betaine aldehyde + NADP+ + H2O <=> Betaine + NADPH + 2 H+ (R02566, EC 1.2.1.8). Catalysed by betaine-aldehyde dehydrogenase: betB.

[Glycine cleavage system (module M00621, complete in this genome)]
(1) Glycine + Lipoylprotein <=> [Protein]-S8-aminomethyldihydrolipoyllysine + CO2 (R03425, EC 1.4.4.2). Catalysed by glycine cleavage system P protein (glycine dehydrogenase): gcvP (U0021_01855).
(2) [Protein]-S8-aminomethyldihydrolipoyllysine + Tetrahydrofolate <=> Dihydrolipoylprotein + 5,10-Methylenetetrahydrofolate + Ammonia (R04125, EC 2.1.2.10). Catalysed by glycine cleavage system T protein (aminomethyltransferase): gcvT (U0021_01840).
(3) Dihydrolipoylprotein => Lipoylprotein. Dihydrolipoylprotein + NAD+ <=> Lipoylprotein + NADH + H+ (R03815, EC 1.8.1.4). Catalysed by dihydrolipoyl dehydrogenase: lpdA (U0021_05335).
(4) From the substrate of step 2: Glycine + Tetrahydrofolate => Ammonia + 5,10-Methylenetetrahydrofolate. Glycine + Tetrahydrofolate + NAD+ <=> 5,10-Methylenetetrahydrofolate + Ammonia + CO2 + NADH + H+ (R01221, EC 1.4.1.27). Catalysed by glycine cleavage system P protein (glycine dehydrogenase): gcvP; dihydrolipoyl dehydrogenase: lpdA; glycine cleavage system T protein (aminomethyltransferase): gcvT; glycine cleavage system H protein: gcvH (U0021_01850).

[Threonine biosynthesis, aspartate => homoserine => threonine (module M00018, partly present)]
(1) L-Aspartate => 4-Phospho-L-aspartate. Reaction R00480.
(2) 4-Phospho-L-aspartate => L-Aspartate 4-semialdehyde. L-Aspartate 4-semialdehyde + Orthophosphate + NADP+ <=> 4-Phospho-L-aspartate + NADPH + H+ (R02291, EC 1.2.1.11). Catalysed by aspartate-semialdehyde dehydrogenase: asd (U0021_01635).
(3) L-Aspartate 4-semialdehyde <=> L-Homoserine. L-Homoserine + NAD+ <=> L-Aspartate 4-semialdehyde + NADH + H+ (R01773, EC 1.1.1.3). Catalysed by homoserine dehydrogenase: U0021_07520. Alternatively: L-Homoserine + NADP+ <=> L-Aspartate 4-semialdehyde + NADPH + H+ (R01775, EC 1.1.1.3). Catalysed by homoserine dehydrogenase: U0021_07520.
(4) L-Homoserine => O-Phospho-L-homoserine. ATP + L-Homoserine <=> ADP + O-Phospho-L-homoserine (R01771, EC 2.7.1.39). Catalysed by homoserine kinase type II: U0021_04290.
(5) O-Phospho-L-homoserine => L-Threonine. O-Phospho-L-homoserine + H2O <=> L-Threonine + Orthophosphate (R01466, EC 4.2.3.1). Catalysed by threonine synthase: thrC (U0021_04870).

[Further reactions]
Glycine <=> L-Serine. 5,10-Methylenetetrahydrofolate + Glycine + H2O <=> Tetrahydrofolate + L-Serine (R00945, EC 2.1.2.1). Catalysed by glycine hydroxymethyltransferase: glyA (U0021_03570).
L-Serine => Pyruvate. L-Serine <=> Pyruvate + Ammonia (R00220, EC 4.3.1.19). Catalysed by threonine dehydratase: ilvA (U0021_08760).
L-Threonine <=> Glycine. L-Threonine <=> Glycine + Acetaldehyde (R00751, EC 4.1.2.48). Catalysed by threonine aldolase: U0021_02730.
Glycine <=> L-Allothreonine. L-Allothreonine <=> Glycine + Acetaldehyde (R06171, EC 4.1.2.48). Catalysed by threonine aldolase: U0021_02730.
L-Allothreonine => L-2-Amino-3-oxobutanoic acid. L-Allothreonine + NADP+ <=> L-2-Amino-3-oxobutanoic acid + NADPH + H+ (R10851, EC 1.1.1.381). Catalysed by 3-hydroxy acid dehydrogenase / malonic semialdehyde reductase: U0021_02595.
L-Threonine => 2-Oxobutanoate. L-Threonine <=> 2-Oxobutanoate + Ammonia (R00996, EC 4.3.1.19). Catalysed by threonine dehydratase: ilvA.
L-Serine <=> D-Serine (R00589, EC 5.1.1.10). Catalysed by amino-acid racemase: alr (U0021_01020).
L-Serine => Phosphatidylserine. CDP-diacylglycerol + L-Serine <=> CMP + Phosphatidylserine (R01800, EC 2.7.8.8). Catalysed by CDP-diacylglycerol---serine O-phosphatidyltransferase: pssA (U0021_06475).
L-Serine => L-Tryptophan. L-Serine + Indoleglycerol phosphate <=> L-Tryptophan + D-Glyceraldehyde 3-phosphate + H2O (R02722, EC 4.2.1.20). Catalysed by tryptophan synthase alpha chain: trpA (U0021_02585); tryptophan synthase beta chain: trpB (U0021_02590).
2-Phospho-D-glycerate <=> 3-Phospho-D-glycerate (R01518, EC 5.4.2.12). Catalysed by 2,3-bisphosphoglycerate-independent phosphoglycerate mutase: gpmI (U0021_00780).

[Modules complete in this genome]
Serine biosynthesis, glycerate-3P => serine (M00020)
Betaine biosynthesis, choline => betaine (M00555)
Glycine cleavage system (M00621)
